Organism: Mus musculus (translated from human by orthology)

Regulation collected from pathway and interaction resources:
Wnk1 (Serine/threonine-protein kinase WNK1) activates [this gene product] [HINT, HPRD, IntAct, Kinexus, PhosphoNetworks, PhosphoPoint, PhosphoSite, REACH, SIGNOR, SPIKE, Sparser, iPTMnet, phosphoELM; PMID 16832045, 17190791, 17721439, 35044719, 35271311, 16083423, 18270262, 24191005, 25389294, 29581290, 23026752, 24555568, 27050278]
Wnk4 (Serine/threonine-protein kinase WNK4) activates [this gene product] [ELM, HINT, IntAct, LMPID, Lit-BM-17, REACH, SIGNOR, SPIKE, Sparser; PMID 17721439, 35044719, 23026752, 22342722]
Atm (Serine-protein kinase ATM) acts on [this gene product] [SPIKE; PMID 17525332]
Pak1 acts on [this gene product] [HPRD, PhosphoPoint; PMID 14707132]
Signalling regulators without a cited paper, each acts on [this gene product]: Mtor [HPRD, PhosphoSite, iPTMnet, phosphoELM]
Signalling regulators without a cited paper, each activates [this gene product]: Prdx3 [Wang]
Ar (Androgen receptor) regulates transcription of [this gene product] [HTRIdb; PMID 20610535]
Phosphorylation at Thr185 by Wnk1 [KEA, PhosphoNetworks, PhosphoSite, REACH, SIGNOR, Sparser, phosphoELM; PMID 16083423, 18270262, 17190791, 23026752]
Phosphorylation at Ser325 by Wnk1 [HPRD, KEA, PhosphoSite, REACH, SIGNOR, Sparser, phosphoELM; PMID 16083423, 18270262, 17190791, 23026752, 24555568, 27050278]
Phosphorylation at Ser339 by Mtor [HPRD, PhosphoSite, phosphoELM]
Binding partners, no direction known: [this gene product] [HINT, IntAct; PMID 14707132, 16832045, 17353931, 17721439, 18831043, 19177573, 34726826]; Rell1 [HINT, HPRD; PMID 16389068, 33961781]; Rell2 [HINT, HuRI, IntAct; PMID 33961781, 25416956, 32296183]

Target: Oxsr1
Identifier: Q6P9R2
Protein name: Serine/threonine-protein kinase OSR1